Quorum sensing - Micromonospora maris
KEGG pathway vma02024
Organism: Micromonospora maris (Prokaryotes > Bacteria > Actinomycetota > Micromonospora)
The steps and any description are KEGG's general ones. This genome's genes are matched to them by orthology.
Class: Cellular Processes > Cellular community - prokaryotes

## Genes
* VAB18032_26601: anthranilate synthase component I [K01657; EC 4.1.3.27]
* VAB18032_26996: phospho-2-dehydro-3-deoxyheptonate aldolase [K01626; EC 2.5.1.54]
* VAB18032_29156: phospho-2-dehydro-3-deoxyheptonate aldolase [K01626; EC 2.5.1.54]
* VAB18032_25130: chorismate binding-like protein [K13063; EC 2.6.1.86]
* VAB18032_08125: phenazine biosynthesis protein phzf family [K06998; EC 5.3.3.17]
* VAB18032_21900: two component transcriptional regulator, winged helix family protein [K07667]
* VAB18032_10280: response regulator receiver protein [K07667]
* VAB18032_30324: hypothetical protein [K07344]
* VAB18032_22250: ABC-type branched-chain amino acid transport systems periplasmic component-like protein [K01999]
* VAB18032_00900: extracellular ligand-binding receptor [K01999]
* VAB18032_01510: extracellular ligand-binding receptor [K01999]
* VAB18032_26270: extracellular ligand-binding receptor [K01999]
* VAB18032_07350: putative branched-chain amino acid ABC transporter substrate-binding protein [K01999]
* VAB18032_04130: extracellular ligand-binding receptor [K01999]
* VAB18032_03265: branched chain amino acid ABC transporter periplasmic ligand-binding protein [K01999]
* VAB18032_17660: extracellular ligand-binding receptor [K01999]
* VAB18032_05435: extracellular ligand-binding receptor [K01999]
* VAB18032_17650: inner-membrane translocator [K01997]
* VAB18032_01495: inner-membrane translocator [K01997]
* VAB18032_26265: inner-membrane translocator [K01997]
* VAB18032_03270: putative branched chain amino acid ABC transporter permease [K01997]
* VAB18032_03275: inner-membrane translocator [K01998]
* VAB18032_17655: inner-membrane translocator [K01998]
* VAB18032_26260: inner-membrane translocator [K01998]
* VAB18032_01490: inner-membrane translocator [K01998]
* VAB18032_17640: abc transporter related protein [K01995]
* VAB18032_01505: abc transporter related protein [K01995]
* VAB18032_26255: abc transporter related protein [K01995]
* VAB18032_07365: ABC transporter-like protein [K01995]
* VAB18032_03280: ABC transporter ATP-binding protein [K01995]
* VAB18032_17645: abc transporter related protein [K01996]
* VAB18032_26250: abc transporter related protein [K01996]
* VAB18032_01500: abc transporter related protein [K01996]
* VAB18032_07370: ABC transporter-like protein [K01996]
* VAB18032_03285: ABC transporter related protein [K01996]
* VAB18032_16565: beta-lactamase domain-containing protein [K13075; EC 3.1.1.81]
* VAB18032_12350: pectate lyase [K01728; EC 4.2.2.2]
* VAB18032_24045: pectate lyase [K01728; EC 4.2.2.2]
* VAB18032_24050: secreted pectate lyase [K01728; EC 4.2.2.2]
* VAB18032_03475: hypothetical protein [K20276]
* VAB18032_26651: AMP-dependent synthetase and ligase [K01897; EC 6.2.1.3]
* VAB18032_27121: AMP-dependent synthetase and ligase [K01897; EC 6.2.1.3]
* VAB18032_21110: AMP-dependent synthetase and ligase [K01897; EC 6.2.1.3]
* VAB18032_17760: amp-dependent synthetase and ligase [K01897; EC 6.2.1.3]
* VAB18032_19005: acyl-CoA synthetase [K01897; EC 6.2.1.3]
* VAB18032_07200: AMP-dependent synthetase and ligase [K01897; EC 6.2.1.3]
* VAB18032_30109: transcriptional regulator [K10914]
* VAB18032_27061: Crp/FNR family transcriptional regulator [K10914]
* VAB18032_10100: Crp/FNR family transcriptional regulator [K10914]
* VAB18032_10110: CRP/FNR family transcriptional regulator [K10914]
* VAB18032_07230: transcriptional regulator, Crp/Fnr family protein [K10914]
* VAB18032_15185: cyclic nucleotide-binding protein [K10914]
* VAB18032_02950: transcriptional regulator, crp/fnr family protein [K10914]
* VAB18032_13185: glycoside hydrolase family 5 [K01218; EC 3.2.1.78]
* ribA (VAB18032_20180): GTP cyclohydrolase II [K01497; EC 3.5.4.25]
* VAB18032_15095: riboflavin biosynthesis protein ribd [K11752; EC 3.5.4.26, 1.1.1.193]
* VAB18032_09025: hypothetical protein [K09936]
* VAB18032_00490: family 5 extracellular solute-binding protein [K15580]
* VAB18032_00620: 4-phytase [K15580]
* VAB18032_00495: binding-protein-dependent transport systems inner membrane component [K15581]
* VAB18032_00615: binding-protein-dependent transport systems inner membrane component [K15581]
* VAB18032_00500: binding-protein-dependent transport systems inner membrane component [K15582]
* VAB18032_00610: binding-protein-dependent transport systems inner membrane component [K15582]
* VAB18032_00605: oligopeptide/dipeptide ABC transporter, ATPase subunit [K15583]
* VAB18032_10595: oligopeptide/dipeptide ABC transporter ATPase subunit [K15583]
* VAB18032_00505: oligopeptide/dipeptide ABC transporter, ATPase subunit [K15583]
* VAB18032_00600: oligopeptide/dipeptide ABC transporter, ATPase subunit [K10823]
* VAB18032_00510: oligopeptide/dipeptide abc transporter, atpase subunit [K10823]
* VAB18032_10600: oligopeptide/dipeptide ABC transporter ATPase subunit [K10823]
* VAB18032_19080: extracellular solute-binding protein family 5 [K02035]
* VAB18032_19355: extracellular solute-binding protein family 5 [K02035]
* VAB18032_16405: extracellular solute-binding protein family 5 [K02035]
* VAB18032_24110: family 5 extracellular solute-binding protein [K02035]
* VAB18032_00315: extracellular solute-binding protein family 5 [K02035]
* VAB18032_10570: dipeptide ABC transporter periplasmic component-like protein [K02035]
* VAB18032_03225: extracellular solute-binding protein [K02035]
* VAB18032_19085: binding-protein-dependent transport systems inner membrane component [K02033]
* VAB18032_16400: ABC transporter oligopeptide permease [K02033]
* VAB18032_24105: binding-protein-dependent transport systems inner membrane component [K02033]
* VAB18032_00320: binding-protein-dependent transport systems inner membrane component [K02033]
* VAB18032_10575: binding-protein-dependent transporter inner membrane component [K02033]
* VAB18032_03220: binding-protein-dependent transport systems inner membrane component [K02033]
* VAB18032_19360: binding-protein-dependent transport systems inner membrane component [K02033]
* VAB18032_19090: binding-protein-dependent transport systems inner membrane component [K02034]
* VAB18032_16395: binding-protein-dependent transporter inner membrane component [K02034]
* VAB18032_24100: binding-protein-dependent transport systems inner membrane component [K02034]
* VAB18032_10580: binding-protein-dependent transporter inner membrane component [K02034]
* VAB18032_03215: binding-protein-dependent transport systems inner membrane component [K02034]
* VAB18032_19365: binding-protein-dependent transport systems inner membrane component [K02034]
* VAB18032_19370: oligopeptide/dipeptide ABC transporter, ATPase subunit [K02031]
* VAB18032_24095: oligopeptide/dipeptide abc transporter, atpase subunit [K02031]
* VAB18032_03210: oligopeptide/dipeptide ABC transporter, ATPase subunit [K02031]
* VAB18032_16390: ABC transporter ATP-binding protein [K02031]
* VAB18032_00335: oligopeptide/dipeptide ABC transporter ATPase subunit [K02031]
* VAB18032_19095: oligopeptide/dipeptide ABC transporter, ATPase subunit [K02031]
* VAB18032_03205: oligopeptide/dipeptide ABC transporter ATPase subunit [K02032]
* VAB18032_19100: oligopeptide/dipeptide ABC transporter, ATPase subunit [K02032]
* VAB18032_19375: oligopeptide/dipeptide ABC transporter, ATPase subunit [K02032]
* VAB18032_00330: oligopeptide/dipeptide ABC transporter ATPase subunit [K02032]
* VAB18032_23935: 60 kDa inner membrane insertion protein [K03217]
* VAB18032_04450: 60 kDa inner membrane insertion protein [K03217]
* VAB18032_07970: peptidase S1 and S6 chymotrypsin/Hap [K01318; EC 3.4.21.19]
* VAB18032_01235: preprotein translocase, sece subunit [K03073]
* VAB18032_26005: preprotein translocase, SecG subunit [K03075]
* secY (VAB18032_01060): preprotein translocase subunit SecY [K03076]
* VAB18032_14720: preprotein translocase, YajC subunit [K03210]
* VAB18032_23160: preprotein translocase subunit SecA [K03070; EC 7.4.2.8]
* VAB18032_09760: preprotein translocase, SecA subunit [K03070; EC 7.4.2.8]
* VAB18032_11535: signal recognition particle-docking protein FtsY [K03110]
* VAB18032_11560: signal recognition particle protein [K03106; EC 3.6.5.4]
* VAB18032_02470: peptidase s8 and s53 subtilisin kexin sedolisin [K20486; EC 3.4.21.-]
